EMBL GEMs Aerococcus urinaehominis CCUG42038B: Tyrosine, Tryptophan, and Phenylalanine Metabolism
Organism: Aerococcus urinaehominis CCUG42038B
13 reactions and 12 genes.
The model file names no subsystems; reactions are grouped by the subsystem or pathway that their identifiers have in BiGG, VMH, KEGG or MetaCyc, so a group may be only a fragment of its pathway.

reaction | equation | compartment | EC | gene rule | PMID
3-deoxy-D-arabino-heptulosonate 7-phosphate synthetase | D-Erythrose 4-phosphate + H2O + Phosphoenolpyruvate → 2-Dehydro-3-deoxy-D-arabino-heptonate 7-phosphate + Phosphate | cytosol | 2.5.1.54 | WP_067977317.1 | -
3-dehydroquinate synthase | 2-Dehydro-3-deoxy-D-arabino-heptonate 7-phosphate → 3-Dehydroquinate + Phosphate | cytosol | 4.2.3.4 | WP_082702009.1 | -
3-dehydroquinate dehydratase, irreversible | 3-Dehydroquinate → 3-Dehydroshikimate + H2O | cytosol | 4.2.1.10 | WP_067978105.1 | -
Shikimate dehydrogenase | 3-Dehydroshikimate + H+ + NADPH ⇌ NADP+ + Shikimate | cytosol | 1.1.1.282 | WP_067977315.1 or WP_067978107.1 | -
Shikimate kinase | ATP + Shikimate → ADP + H+ + Shikimate 5-phosphate | cytosol | 2.7.1.71 | WP_067980459.1 | -
3-phosphoshikimate 1-carboxyvinyltransferase | Phosphoenolpyruvate + Shikimate 5-phosphate ⇌ 5-O-(1-Carboxyvinyl)-3-phosphoshikimate + Phosphate | cytosol | 2.5.1.19 | WP_067980456.1 | -
Chorismate synthase | 5-O-(1-Carboxyvinyl)-3-phosphoshikimate → Chorismate + Phosphate | cytosol | 4.2.3.5 | WP_067980454.1 | -
Chorismate mutase | Chorismate → Prephenate | cytosol | 5.4.99.5 | WP_067977317.1 or WP_067980462.1 | -
Prephenate dehydrogenase | NAD+ + Prephenate → 3-(4-Hydroxyphenyl)pyruvate + CO2 + NADH | cytosol | 1.3.1.12 | WP_067980456.1 or WP_067980468.1 | -
Tyrosine transaminase | 2-Oxoglutarate + L-Tyrosine ⇌ 3-(4-Hydroxyphenyl)pyruvate + L-Glutamate | cytosol | 2.6.1.1, 2.6.1.5, 2.6.1.57 | WP_067979482.1 | -
Phenylalanine transaminase | 2-Oxoglutarate + L-Phenylalanine ⇌ L-Glutamate + Phenylpyruvate | cytosol | 2.6.1.9 | WP_067979346.1 or WP_067979482.1 | -
Prephenate dehydratase | H+ + Prephenate → CO2 + H2O + Phenylpyruvate | cytosol | 4.2.1.91 | WP_067980462.1 | -
Quinate dehydrogenase | NAD+ + Quinate ⇌ 3-Dehydroquinate + 2 H+ + NADH | cytosol | 1.1.1.282 | WP_067977315.1 | -